DTDP-L-rhamnose biosynthesis in Anaerocolumna aminovalerica

Class: Carbohydrate biosynthesis. Proteins placed by automatic annotation (unreviewed entries).

Member: dTDP-4-dehydrorhamnose 3,5-epimerase (EC 5.1.3.13). Genes: SAMN04489757_10529 (A0A1I5D6Z8)
  dTDP-4-dehydro-6-deoxy-alpha-D-glucose = dTDP-4-dehydro-beta-L-rhamnose [RHEA:16969]
Other members. Genes: SAMN04489757_10528 (A0A1I5D721)
